Pathway: Glycosphingolipid biosynthesis - lacto and neolacto series - Prunus avium (sweet cherry)
KEGG pathway pavi00601
Organism: Prunus avium (sweet cherry) (Eukaryotes > Plants > Eudicots > Rose family)
Genes are placed on KEGG's reference pathway by orthology. The organism may not use every step.
Class: Metabolism > Glycan biosynthesis and metabolism

## Reactions
- Paragloboside => IV4Gala-nLc4-Cer. UDP-D-galactose + Paragloboside <=> UDP + IV4Gala-nLc4-Cer (R11375, EC 2.4.1.228). Catalysed by lactosylceramide 4-alpha-galactosyltransferase: 110765067, 110765068, 110765069, 110766754, 110766813.
